# Carbohydrate metabolism > nucleotide sugar biosynthesis > UDP-L-arabinose biosynthesis > UDP-L-arabinose mutase

Organism: Sorghum bicolor
Source: MapMan bin assignment (PLAZA 5.0)

Genes assigned to this bin (4):
LOC8062976, LOC8079235, LOC8082536, LOC8079021

Identifier: 3.13.7.3
Parent bin: Carbohydrate metabolism > nucleotide sugar biosynthesis > UDP-L-arabinose biosynthesis
